One subsystem of YL32 (AGStecher/OMM12-Resource), a genome-scale metabolic model of Enterocloster clostridioformis: 62 reactions and 8 genes.

reaction | equation | compartment | EC | gene rule | PMID
Dodecanoyl-[acyl-carrier protein]:malonyl-CoA C-acyltransferase(decarboxylating, oxoacyl- and enoyl-reducing) | H+ + NADH + (2E)-Dodecenoyl-[acp] -> NAD + Dodecanoyl-ACP | cytosol | 1.3.1.9 | QQQ98171_1 or QQQ99480_1 or QQR01172_1 | -
dodecanoyl-[acyl-carrier-protein]:malonyl-[acyl-carrier-protein] C-acyltransferase (decarboxylating) | H+ + Dodecanoyl-ACP + Malonyl-acyl-carrierprotein- -> CO2 + 3-oxotetradecanoyl-acp + ACP | cytosol | 2.3.1.179, 2.3.1.41 | QQQ98174_1 or QQQ99480_1 or QQR01172_1 or QQR04041_1 | -
(3R)-3-Hydroxytetradecanoyl-[acyl-carrier-protein]:NADP+ oxidoreductase | NADP + HMA <-> H+ + NADPH + 3-oxotetradecanoyl-acp | cytosol | 1.1.1.100 | QQQ98173_1 or QQQ99480_1 or QQR01172_1 | -
Dodecanoyl-[acyl-carrier-protein] hydrolase | H2O + Dodecanoyl-ACP -> H+ + ACP + ddca | cytosol | 3.1.2.21 | QQR00491_1 | -
(3R)-3-Hydroxybutanoyl-[acyl-carrier-protein] hydro-lyase | (R)-3-Hydroxybutanoyl-[acyl-carrier protein] -> H2O + But-2-enoyl-[acyl-carrier protein] | cytosol | 4.2.1.59, 4.2.1.58, 4.2.1.60, 4.2.1.61 | QQQ98176_1 | -
Butyryl-[acyl-carrier protein]:malonyl-CoA C-acyltransferase(decarboxylating, oxoacyl- and enoyl-reducing) | H+ + NADH + But-2-enoyl-[acyl-carrier protein] -> NAD + Butyryl-ACP | cytosol | 1.3.1.9 | QQQ98171_1 or QQQ99480_1 or QQR01172_1 | -
butyryl-[acyl-carrier protein]:malonyl-[acyl-carrier-protein] C-acyltransferase (decarboxylating) | H+ + Butyryl-ACP + Malonyl-acyl-carrierprotein- -> CO2 + 3-Oxohexanoyl-[acp] + ACP | cytosol | 2.3.1.179, 2.3.1.41 | QQQ98174_1 or QQQ99480_1 or QQR01172_1 or QQR04041_1 | -
(3R)-3-Hydroxyhexanoyl-[acyl-carrier-protein]:NADP+ oxidoreductase | NADP + D-3-Hydroxyhexanoyl-[acp] <-> H+ + NADPH + 3-Oxohexanoyl-[acp] | cytosol | 1.1.1.100 | QQQ98173_1 or QQQ99480_1 or QQR01172_1 | -
3-hydroxyacyl-[acyl-carrier-protein] dehydratase (n-C4:0) | (R)-3-Hydroxyacyl-[acyl-carrier protein] <-> H2O + But-2-enoyl-[acyl-carrier protein] | cytosol | 4.2.1.59, 4.2.1.58, 4.2.1.60, 4.2.1.61 | QQQ98176_1 | -
(3R)-3-Hydroxybutanoyl-[acyl-carrier-protein] hydro-lyase | D-3-Hydroxyhexanoyl-[acp] <-> H2O + (2E)-Hexenoyl-[acp] | cytosol | 2.3.1.86 | QQQ98176_1 or QQQ99480_1 or QQR01172_1 | -
Hexanoyl-[acyl-carrier protein]:malonyl-CoA C-acyltransferase(decarboxylating, oxoacyl- and enoyl-reducing) | H+ + NADH + (2E)-Hexenoyl-[acp] -> NAD + Hexanoyl-ACP | cytosol | 1.3.1.9 | QQQ98171_1 or QQQ99480_1 or QQR01172_1 | -
hexanoyl-[acyl-carrier protein]:malonyl-[acyl-carrier-protein] C-acyltransferase (decarboxylating) | H+ + Hexanoyl-ACP + Malonyl-acyl-carrierprotein- -> CO2 + 3-oxooctanoyl-acp + ACP | cytosol | 2.3.1.179, 2.3.1.41 | QQQ98174_1 or QQQ99480_1 or QQR01172_1 or QQR04041_1 | -
(3R)-3-Hydroxyoctanoyl-[acyl-carrier-protein]:NADP+ oxidoreductase | NADP + (R)-3-Hydroxyoctanoyl-[acyl-carrier protein] <-> H+ + NADPH + 3-oxooctanoyl-acp | cytosol | 1.1.1.100 | QQQ98173_1 or QQQ99480_1 or QQR01172_1 | -
(3R)-3-Hydroxypalmitoyl-[acyl-carrier-protein] hydro-lyase | R-3-hydroxypalmitoyl-acyl-carrierprotein- <-> H2O + (2E)-Hexadecenoyl-[acp] | cytosol | 2.3.1.86 | QQQ98176_1 or QQQ99480_1 or QQR01172_1 | -
Hexadecanoyl-[acyl-carrier protein]:malonyl-CoA C-acyltransferase(decarboxylating, oxoacyl- and enoyl-reducing) | H+ + NADH + (2E)-Hexadecenoyl-[acp] -> NAD + hexadecanoyl-acp | cytosol | 1.3.1.9 | QQQ98171_1 or QQQ99480_1 or QQR01172_1 | -
trans hexadecenoyl-[acp] reductase | H+ + NADH + (2E)-Hexadecenoyl-[acp] -> NAD + Palmitoyl-ACP | cytosol | 1.3.1.9 | QQQ98171_1 | -
3-oxoacyl-[acyl-carrier-protein] synthase (n-C18:0) | H+ + Malonyl-acyl-carrierprotein- + Palmitoyl-ACP -> CO2 + ACP + 3-Oxooctadecanoyl-[acyl-carrier protein] | cytosol | 2.3.1.179, 2.3.1.41 | QQQ98174_1 | -
3-oxoacyl-[acyl-carrier-protein] reductase (n-C18:0) | H+ + NADPH + 3-Oxooctadecanoyl-[acyl-carrier protein] <-> NADP + R-3-Hydroxyoctadecanoyl-acyl-carrierprotein- | cytosol | 1.1.1.100 | QQQ98173_1 | -
3-hydroxyacyl-[acyl-carrier-protein] dehydratase (n-C18:0) | R-3-Hydroxyoctadecanoyl-acyl-carrierprotein- -> H2O + trans-octadec-2-enoyl-[acyl-carrier protein] | cytosol | 4.2.1.59, 4.2.1.58, 4.2.1.60, 4.2.1.61 | QQQ98176_1 | -
(3R)-3-Hydroxybutanoyl-[acyl-carrier-protein] hydro-lyase | (R)-3-Hydroxyoctanoyl-[acyl-carrier protein] -> H2O + (2E)-Octenoyl-[acp] | cytosol | 2.3.1.86 | QQQ98176_1 or QQQ99480_1 or QQR01172_1 | -
Octanoyl-[acyl-carrier protein]:malonyl-CoA C-acyltransferase(decarboxylating, oxoacyl- and enoyl-reducing) | H+ + NADH + (2E)-Octenoyl-[acp] -> NAD + Octanoyl-ACP | cytosol | 1.3.1.9 | QQQ98171_1 or QQQ99480_1 or QQR01172_1 | -
Octanoyl-[acyl-carrier protein]:malonyl-[acyl-carrier-protein] C-acyltransferase (decarboxylating) | H+ + Octanoyl-ACP + Malonyl-acyl-carrierprotein- -> CO2 + 3-oxodecanoyl-acp + ACP | cytosol | 2.3.1.179, 2.3.1.41 | QQQ98174_1 or QQQ99480_1 or QQR01172_1 or QQR04041_1 | -
(3R)-3-Hydroxydecanoyl-[acyl-carrier-protein]:NADP+ oxidoreductase | H+ + NADPH + 3-oxodecanoyl-acp -> NADP + (R)-3-Hydroxydecanoyl-[acyl-carrier protein] | cytosol | 1.1.1.100 | QQQ98173_1 or QQQ99480_1 or QQR01172_1 | -
(3R)-3-Hydroxybutanoyl-[acyl-carrier-protein] hydro-lyase | (R)-3-Hydroxydecanoyl-[acyl-carrier protein] <-> H2O + (2E)-Decenoyl-[acp] | cytosol | 2.3.1.86 | QQQ98176_1 or QQQ99480_1 or QQR01172_1 | -
Decanoyl-[acyl-carrier protein]:malonyl-CoA C-acyltransferase(decarboxylating, oxoacyl- and enoyl-reducing) | H+ + NADH + (2E)-Decenoyl-[acp] -> NAD + Decanoyl-ACP | cytosol | 1.3.1.9 | QQQ98171_1 or QQQ99480_1 or QQR01172_1 | -
Decanoyl-[acyl-carrier protein]:malonyl-[acyl-carrier-protein] C-acyltransferase (decarboxylating) | H+ + Decanoyl-ACP + Malonyl-acyl-carrierprotein- -> CO2 + 3-oxododecanoyl-acp + ACP | cytosol | 2.3.1.179, 2.3.1.41 | QQQ98174_1 or QQQ99480_1 or QQR01172_1 or QQR04041_1 | -
(3R)-3-Hydroxydodecanoyl-[acyl-carrier-protein]:NADP+ oxidoreductase | NADP + D-3-Hydroxydodecanoyl-[acp] <-> H+ + NADPH + 3-oxododecanoyl-acp | cytosol | 1.1.1.100 | QQQ98173_1 or QQQ99480_1 or QQR01172_1 | -
fatty-acyl-ACP hydrolase | H2O + Decanoyl-ACP -> H+ + ACP + Decanoate | cytosol | 3.1.2.14 | - | -
fatty-acyl-ACP hydrolase | H2O + Octanoyl-ACP -> H+ + ACP + octanoate | cytosol | 3.1.2.14 | - | -
(3R)-3-Hydroxypalmitoyl-[acyl-carrier-protein] hydro-lyase | HMA <-> H2O + (2E)-Tetradecenoyl-[acp] | cytosol | 2.3.1.86 | QQQ98176_1 or QQQ99480_1 or QQR01172_1 | -
Tetradecanoyl-[acyl-carrier protein]:malonyl-CoA C-acyltransferase(decarboxylating, oxoacyl- and enoyl-reducing) | H+ + NADH + (2E)-Tetradecenoyl-[acp] -> NAD + Myristoyl-ACP | cytosol | 1.3.1.9 | QQQ98171_1 or QQQ99480_1 or QQR01172_1 | -
Tetradecanoyl-[acyl-carrier protein]:malonyl-[acyl-carrier-protein] C-acyltransferase (decarboxylating) | H+ + Myristoyl-ACP + Malonyl-acyl-carrierprotein- -> CO2 + 3-oxohexadecanoyl-acp + ACP | cytosol | 2.3.1.179, 2.3.1.41 | QQQ98174_1 or QQQ99480_1 or QQR01172_1 or QQR04041_1 | -
(3R)-3-Hydroxypalmitoyl-[acyl-carrier-protein]:NADP+ oxidoreductase | NADP + R-3-hydroxypalmitoyl-acyl-carrierprotein- <-> H+ + NADPH + 3-oxohexadecanoyl-acp | cytosol | 1.1.1.100 | QQQ98173_1 or QQQ99480_1 or QQR01172_1 | -
fatty-acyl-ACP hydrolase | H2O + Myristoyl-ACP -> H+ + ACP + Myristic acid | cytosol | 3.1.2.14 | - | -
(3R)-3-Hydroxybutanoyl-[acyl-carrier protein]:NADP+ oxidoreductase | NADP + (R)-3-Hydroxybutanoyl-[acyl-carrier protein] <-> H+ + NADPH + Acetoacetyl-ACP | cytosol | 1.1.1.100 | QQQ98173_1 or QQQ99480_1 or QQR01172_1 | -
Acyl-[acyl-carrier-protein]:malonyl-[acyl-carrier-protein] C-acyltransferase (decarboxylating) | H+ + Malonyl-acyl-carrierprotein- + Acetyl-ACP -> CO2 + Acetoacetyl-ACP + ACP | cytosol | 2.3.1.179, 2.3.1.41 | QQQ98174_1 or QQQ99480_1 or QQR01172_1 or QQR04041_1 | -
acyl-[acyl-carrier-protein]:NAD+ oxidoreductase | H+ + NADH + trans-2,3-Dehydroacyl-[acyl-carrier protein] -> NAD + Acyl-[acyl-carrier protein] | cytosol | 1.3.1.9 | QQQ98171_1 | -
(3R)-3-Hydroxypalmitoyl-[acyl-carrier protein] hydro-lyase | R-3-hydroxypalmitoyl-acyl-carrierprotein- <-> H2O + 2-Hexadecenoyl-[acyl-carrier protein] | cytosol | 4.2.1.59, 4.2.1.58, 4.2.1.60, 4.2.1.61 | QQQ98176_1 | -
rxn07579 | H+ + NADH + (2E)-Octadecenoyl-[acp] -> NAD + Stearoyl-[acyl-carrier protein] | cytosol | 1.3.1.9 | QQQ98171_1 | -
RXN-9548 | H2O + Stearoyl-[acyl-carrier protein] -> H+ + ACP + ocdca | cytosol | 3.1.2.14 | - | -
3-oxoacyl-[acyl-carrier-protein] synthase (n-C12:1) | H+ + Malonyl-acyl-carrierprotein- + cis-dec-3-enoyl-[acyl-carrier protein] -> CO2 + ACP + 3-oxo-cis-dodec-5-enoyl-[acyl-carrier protein] | cytosol | 2.3.1.179, 2.3.1.41 | QQQ98174_1 | -
3-oxoacyl-[acyl-carrier-protein] reductase (n-C12:1) | H+ + NADPH + 3-oxo-cis-dodec-5-enoyl-[acyl-carrier protein] <-> NADP + (R)-3-hydroxy-cis-dodec-5-enoyl-[acyl-carrier protein] | cytosol | 1.1.1.100 | QQQ98173_1 | -
3-hydroxyacyl-[acyl-carrier-protein] dehydratase (n-C12:1) | (R)-3-hydroxy-cis-dodec-5-enoyl-[acyl-carrier protein] -> H2O + trans-3-cis-5-dodecenoyl-[acyl-carrier protein] | cytosol | 4.2.1.59, 4.2.1.58, 4.2.1.60, 4.2.1.61 | QQQ98176_1 | -
enoyl-[acyl-carrier-protein] reductase (NADH) (n-C12:1) | H+ + NADH + trans-3-cis-5-dodecenoyl-[acyl-carrier protein] <-> NAD + cis-dodec-5-enoyl-[acyl-carrier protein] | cytosol | 1.3.1.9 | QQQ98171_1 | -
3-oxoacyl-[acyl-carrier-protein] synthase (n-C14:1) | H+ + Malonyl-acyl-carrierprotein- + cis-dodec-5-enoyl-[acyl-carrier protein] -> CO2 + ACP + 3-oxo-cis-myristol-7-eoyl-[acyl-carrier protein] | cytosol | 2.3.1.179, 2.3.1.41 | QQQ98174_1 | -
3-oxoacyl-[acyl-carrier-protein] reductase (n-C14:1) | H+ + NADPH + 3-oxo-cis-myristol-7-eoyl-[acyl-carrier protein] <-> NADP + (R)-3-hydroxy-cis-myristol-7-eoyl-[acyl-carrier protein] | cytosol | 1.1.1.100 | QQQ98173_1 | -
3-hydroxyacyl-[acyl-carrier-protein] dehydratase (n-C14:1) | (R)-3-hydroxy-cis-myristol-7-eoyl-[acyl-carrier protein] -> H2O + trans-3-cis-7-myristoleoyl-[acyl-carrier protein] | cytosol | 4.2.1.59, 4.2.1.58, 4.2.1.60, 4.2.1.61 | QQQ98176_1 | -
enoyl-[acyl-carrier-protein] reductase (NADH) (n-C14:1) | H+ + NADH + trans-3-cis-7-myristoleoyl-[acyl-carrier protein] <-> NAD + Tetradecenoyl-ACP | cytosol | 1.3.1.9 | QQQ98171_1 | -
3-oxoacyl-[acyl-carrier-protein] synthase (n-C16:1) | H+ + Malonyl-acyl-carrierprotein- + Tetradecenoyl-ACP -> CO2 + ACP + 3-oxo-cis-palm-9-eoyl-[acyl-carrier protein] | cytosol | 2.3.1.179, 2.3.1.41 | QQQ98174_1 | -
3-oxoacyl-[acyl-carrier-protein] reductase (n-C16:1) | H+ + NADPH + 3-oxo-cis-palm-9-eoyl-[acyl-carrier protein] <-> NADP + (R)-3-hydroxy-cis-palm-9-eoyl-[acyl-carrier protein] | cytosol | 1.1.1.100 | QQQ98173_1 | -
3-hydroxyacyl-[acyl-carrier-protein] dehydratase (n-C16:1) | (R)-3-hydroxy-cis-palm-9-eoyl-[acyl-carrier protein] -> H2O + trans-3-cis-9-palmitoleoyl-[acyl-carrier protein] | cytosol | 4.2.1.59, 4.2.1.58, 4.2.1.60, 4.2.1.61 | QQQ98176_1 | -
enoyl-[acyl-carrier-protein] reductase (NADH) (n-C16:1) | H+ + NADH + trans-3-cis-9-palmitoleoyl-[acyl-carrier protein] <-> NAD + Hexadecenoyl-ACP | cytosol | 1.3.1.9 | QQQ98171_1 | -
3-oxoacyl-[acyl-carrier-protein] synthase (n-C18:1) | H+ + Malonyl-acyl-carrierprotein- + Hexadecenoyl-ACP -> CO2 + ACP + 3-oxo-cis-vacc-11-enoyl-[acyl-carrier protein] | cytosol | 2.3.1.179, 2.3.1.41 | QQQ98174_1 | -
3-oxoacyl-[acyl-carrier-protein] reductase (n-C18:1) | H+ + NADPH + 3-oxo-cis-vacc-11-enoyl-[acyl-carrier protein] <-> NADP + (R)-3-hydroxy-cis-vacc-11-enoyl-[acyl-carrier protein] | cytosol | 1.1.1.100 | QQQ98173_1 | -
3-hydroxyacyl-[acyl-carrier-protein] dehydratase (n-C18:1) | (R)-3-hydroxy-cis-vacc-11-enoyl-[acyl-carrier protein] -> H2O + trans-3-cis-11-vacceoyl-[acyl-carrier protein] | cytosol | 4.2.1.59, 4.2.1.58, 4.2.1.60, 4.2.1.61 | QQQ98176_1 | -
enoyl-[acyl-carrier-protein] reductase (NADH) (n-C18:1) | H+ + NADH + trans-3-cis-11-vacceoyl-[acyl-carrier protein] <-> NAD + Octadecenoyl-ACP | cytosol | 1.3.1.9 | QQQ98171_1 | -
fatty-acyl-ACP hydrolase | H2O + Octadecanoyl-ACP -> H+ + ACP + ocdca | cytosol | 3.1.2.14 | - | -
b-ketoacyl synthetase (Iso-C14:0) | 12 H+ + 8 NADPH + 4 Malonyl-acyl-carrierprotein- + Iso-C6:0 ACP -> 4 H2O + 4 CO2 + 8 NADP + 4 ACP + Iso-C14:0 ACP | cytosol | 2.3.1.179, 2.3.1.41 | QQQ98174_1 | -
b-ketoacyl synthetase (Iso-C15:0) | 12 H+ + 8 NADPH + 4 Malonyl-acyl-carrierprotein- + Iso-C7:0 ACP -> 4 H2O + 4 CO2 + 8 NADP + 4 ACP + iso-C15:0 ACP | cytosol | 2.3.1.179, 2.3.1.41 | QQQ98174_1 | -
b-ketoacyl synthetase (C15:0) | 15 H+ + 10 NADPH + 5 Malonyl-acyl-carrierprotein- + Fatty Acid (n-C5:0 ACP) -> 5 H2O + 5 CO2 + 10 NADP + 5 ACP + pentadecanoyl-ACP (n-C15:0ACP) | cytosol | 2.3.1.179, 2.3.1.41 | QQQ98174_1 | -
b-ketoacyl synthetase (Iso-C16:0) | 15 H+ + 10 NADPH + 5 Malonyl-acyl-carrierprotein- + Iso-C6:0 ACP -> 5 H2O + 5 CO2 + 10 NADP + 5 ACP + Iso-C16:0 ACP | cytosol | 2.3.1.179, 2.3.1.41 | QQQ98174_1 | -
b-ketoacyl synthetase (C17:0) | 18 H+ + 12 NADPH + 6 Malonyl-acyl-carrierprotein- + Fatty Acid (n-C5:0 ACP) -> 6 H2O + 6 CO2 + 12 NADP + 6 ACP + heptadecanoyl-ACP (n-C17:0ACP) | cytosol | 2.3.1.179, 2.3.1.41 | QQQ98174_1 | -

Genes: QQQ98171_1, QQQ99480_1, QQR01172_1, QQQ98176_1, QQQ98173_1, QQQ98174_1, QQR04041_1, QQR00491_1

Subsystem: palmitoleate biosynthesis I (from (5Z)-dodec-5-enoate)